AGORA2 Olsenella profusa F019501: Exchange/demand reaction
Organism: Olsenella profusa F019501
142 reactions and 107 genes.
Reactions are grouped by the subsystem they have in other AGORA2 strains.

- ATP + Water → ADP + proton + hydrogenphosphate in the cytoplasm. Demand for ATP, Cytosolic, no gene assigned.
- → DNA replication in the cytoplasm. DNA replication, encoded by (g.207382.CDS.688 or g.207382.CDS.1218 or g.207382.CDS.2293) and unknown gene and g.207382.CDS.1505 and unknown gene and g.207382.CDS.2130 and g.207382.CDS.2464 and (g.207382.CDS.2016 or g.207382.CDS.965 or g.207382.CDS.1398) and g.207382.CDS.969 and unknown gene and g.207382.CDS.73 and g.207382.CDS.676 and g.207382.CDS.1787 and unknown gene and g.207382.CDS.874 and g.207382.CDS.763 and g.207382.CDS.835 and g.207382.CDS.888 and g.207382.CDS.296 and g.207382.CDS.2540 and unknown gene and g.207382.CDS.2331 and g.207382.CDS.1974 and unknown gene.
- → Protein biosynthesis in the cytoplasm. Protein biosynthesis, encoded by g.207382.CDS.2150 and g.207382.CDS.2403 and g.207382.CDS.1940 and g.207382.CDS.1764 and g.207382.CDS.850 and g.207382.CDS.549 and g.207382.CDS.1494 and g.207382.CDS.2541 and g.207382.CDS.2056 and g.207382.CDS.1638 and g.207382.CDS.1018 and (g.207382.CDS.396 or g.207382.CDS.100) and g.207382.CDS.2399 and g.207382.CDS.2265 and g.207382.CDS.1383 and g.207382.CDS.2556 and g.207382.CDS.2082 and g.207382.CDS.2047 and g.207382.CDS.662 and g.207382.CDS.2327 and g.207382.CDS.1265 and g.207382.CDS.2296 and g.207382.CDS.1924 and g.207382.CDS.1546 and g.207382.CDS.2163 and g.207382.CDS.813 and g.207382.CDS.260 and g.207382.CDS.1669 and g.207382.CDS.2363 and g.207382.CDS.973 and g.207382.CDS.2159 and g.207382.CDS.1944 and g.207382.CDS.2351 and g.207382.CDS.9 and g.207382.CDS.1858 and g.207382.CDS.2264 and g.207382.CDS.1182 and g.207382.CDS.2519 and g.207382.CDS.2553 and g.207382.CDS.2364 and g.207382.CDS.1834 and g.207382.CDS.1774 and g.207382.CDS.2177 and g.207382.CDS.2518 and g.207382.CDS.2069 and g.207382.CDS.2565 and g.207382.CDS.22 and g.207382.CDS.2452 and g.207382.CDS.1583 and g.207382.CDS.1961 and g.207382.CDS.2055 and unknown gene and g.207382.CDS.1456 and g.207382.CDS.2373 and g.207382.CDS.1843 and g.207382.CDS.2042 and g.207382.CDS.2007 and g.207382.CDS.2313 and g.207382.CDS.2035 and g.207382.CDS.1450 and g.207382.CDS.1138 and g.207382.CDS.148 and g.207382.CDS.2528 and g.207382.CDS.1579 and g.207382.CDS.2084 and g.207382.CDS.2267 and g.207382.CDS.2291 and g.207382.CDS.2218 and g.207382.CDS.2409 and g.207382.CDS.2158 and g.207382.CDS.2432 and g.207382.CDS.2362 and g.207382.CDS.2297 and g.207382.CDS.2114 and g.207382.CDS.2280 and g.207382.CDS.2182 and g.207382.CDS.2398.
- → RNA transcription in the cytoplasm. RNA transcription, encoded by g.207382.CDS.1419 and unknown gene and g.207382.CDS.1848 and g.207382.CDS.2437 and unknown genes and g.207382.CDS.2126 and g.207382.CDS.200 and g.207382.CDS.122 and g.207382.CDS.1850 and g.207382.CDS.2388 and g.207382.CDS.2156 and unknown gene.
Boundary reactions, cytoplasm, leaves the system: 2-(Hydroxymethyl)phenol; 4-Hydroxy-benzyl alcohol; 5-Methylthio-D-ribose; Hydroquinone; L-homocysteine; KDO(2)-lipid IV(A) with laurate; teichuronic acid (GlcA + GalNac, 45 repeating unit).
Boundary reactions, cytoplasm, both ways: 4,5-dihydroxy-2,3-pentanedione; Produced biomass; Peptidoglycan polymer (n-1 subunits).
Boundary reactions, extracellular, both ways: meso-2,6-Diaminoheptanedioate; 2-Demethylmenaquinone 8; L-dopa; 5-hydroxy-L-tryptophan; L-cysteate(1-); Acetate; Acetaldehyde; N-acetyl-D-glucosamine; 2-Oxoglutarate; L-alanyl-L-aspartate; L-alanyl-L-glutamine; L-alanyl-L-glutamate; L-alanylglycine; L-alanyl-L-histidine; L-alanyl-L-leucine; L-alanyl-L-threonine; L-arabinose; Arbutin; Arsenobetaine; L-asparagine; Biotin; butanesulfonate; calcium(2+); Cadmium; cellobiose; L-cysteinylglycine; Choline; Chloride; Carbon dioxide; Co2+; cytosine; Cu2+; Dextrin; Dopamine; 2-deoxy-D-ribose; ethanesulfonate; Ethanol; Fe2+; Fe3+; Folate; Formate; D-Fructose; D-Galactose; galactitol; D-Glucosamine; D-glucose; L-glutamine; Glycine; Glycyl-L-asparagine; Glycyl-L-aspartate; glycine betaine; Glycerol; Gly-Cys; Glycyl-L-glutamine; Glycyl-L-glutamate; Glycylleucine; Glycyl-L-methionine; Glycylphenylalanine; Glycylproline; Glycyl-L-tyrosine; Guanine; proton; Water; hexanesulfonate; Hg2+; Hypoxanthine; L-isoleucine; Isethionic acid; potassium; D-lactate; L-lactate; Lactose; L-leucine; L-malate; Maltose; D-Mannose; mannotriose (beta-1,4); Melibiose; D-Methionine; L-methionine; L-methionyl-L-alanine; L-Methionine Sulfoxide; magnesium; Mn2+; D-Mannitol; 3-(n-Morpholino)Propanesulfonic Acid; Menaquinone 8; methanesulfonate; Sodium; Nicotinate; Ammonium; Nitrate; O2; Lead; L-phenylalanine; Protoheme; hydrogenphosphate; (R)-Pantothenate; Diphosphate; L-proline; Putrescine; Pyridoxamine; Pyridoxal; Pyridoxine; Ubiquinone-8; Raffinose; D-ribose; Riboflavin; Salicin; D-glucitol; Siroheme; sulfate; Spermidine; Serotonin; Stachyose; Succinate; Sucrose; sulfoacetate; Taurine; Thiamin; trimethylamine; Trehalose; Tryptamine; L-tyrosine; uracil; L-valine; Xanthine; Zinc.

Genes: g.207382.CDS.688, g.207382.CDS.1218, g.207382.CDS.2293, g.207382.CDS.1505, g.207382.CDS.2130, g.207382.CDS.2464, g.207382.CDS.2016, g.207382.CDS.965, g.207382.CDS.1398, g.207382.CDS.969, g.207382.CDS.73, g.207382.CDS.676, g.207382.CDS.1787, g.207382.CDS.874, g.207382.CDS.763, g.207382.CDS.835, g.207382.CDS.888, g.207382.CDS.296, g.207382.CDS.2540, g.207382.CDS.2331, g.207382.CDS.1974, g.207382.CDS.2150, g.207382.CDS.2403, g.207382.CDS.1940, g.207382.CDS.1764, g.207382.CDS.850, g.207382.CDS.549, g.207382.CDS.1494, g.207382.CDS.2541, g.207382.CDS.2056, g.207382.CDS.1638, g.207382.CDS.1018, g.207382.CDS.396, g.207382.CDS.100, g.207382.CDS.2399, g.207382.CDS.2265, g.207382.CDS.1383, g.207382.CDS.2556, g.207382.CDS.2082, g.207382.CDS.2047, g.207382.CDS.662, g.207382.CDS.2327, g.207382.CDS.1265, g.207382.CDS.2296, g.207382.CDS.1924, g.207382.CDS.1546, g.207382.CDS.2163, g.207382.CDS.813, g.207382.CDS.260, g.207382.CDS.1669, g.207382.CDS.2363, g.207382.CDS.973, g.207382.CDS.2159, g.207382.CDS.1944, g.207382.CDS.2351, g.207382.CDS.9, g.207382.CDS.1858, g.207382.CDS.2264, g.207382.CDS.1182, g.207382.CDS.2519, g.207382.CDS.2553, g.207382.CDS.2364, g.207382.CDS.1834, g.207382.CDS.1774, g.207382.CDS.2177, g.207382.CDS.2518, g.207382.CDS.2069, g.207382.CDS.2565, g.207382.CDS.22, g.207382.CDS.2452, g.207382.CDS.1583, g.207382.CDS.1961, g.207382.CDS.2055, g.207382.CDS.1456, g.207382.CDS.2373, g.207382.CDS.1843, g.207382.CDS.2042, g.207382.CDS.2007, g.207382.CDS.2313, g.207382.CDS.2035, g.207382.CDS.1450, g.207382.CDS.1138, g.207382.CDS.148, g.207382.CDS.2528, g.207382.CDS.1579, g.207382.CDS.2084, g.207382.CDS.2267, g.207382.CDS.2291, g.207382.CDS.2218, g.207382.CDS.2409, g.207382.CDS.2158, g.207382.CDS.2432, g.207382.CDS.2362, g.207382.CDS.2297, g.207382.CDS.2114, g.207382.CDS.2280, g.207382.CDS.2182, g.207382.CDS.2398, g.207382.CDS.1419, g.207382.CDS.1848, g.207382.CDS.2437, g.207382.CDS.2126, g.207382.CDS.200, g.207382.CDS.122, g.207382.CDS.1850, g.207382.CDS.2388, g.207382.CDS.2156